(S)-allantoin degradation in Oryzicola mucosus

Class: Nitrogen metabolism. Proteins placed by automatic annotation (unreviewed entries).

Member: ureidoglycolate lyase (EC 4.3.2.3). Genes: allA (ICI42_06645, A0A8J6U4H3)
  (S)-ureidoglycolate = urea + glyoxylate [RHEA:11304]
